Sec pathway in Paenalkalicoccus suaedae M4U3P1

Genome GCF_006965545.2 (Bacilli); 7 of 9 orthologous groups present.

- SecA, Preprotein translocase subunit SecA (COG0653): FLK61_RS15470 (WP_176010266.1, 842 aa), FLK61_RS16015 (WP_176010364.1, 799 aa)
- SecE, Preprotein translocase subunit SecE (COG0690): FLK61_RS01035 (WP_176007703.1, 63 aa)
- SecG, Protein translocase subunit SecG (COG1314): FLK61_RS15225 (WP_176010221.1, 76 aa)
- SecY, Preprotein translocase subunit SecY (COG0201): FLK61_RS01215 (WP_176007737.1, 430 aa), FLK61_RS15140 (WP_176010209.1, 433 aa)
- Srp, Signal recognition particle GTPase Srp/Ffh (COG0541): FLK61_RS10925 (WP_176009499.1, 447 aa)
- FtsY, Signal recognition particle GTPase FtsY (COG0552): FLK61_RS10935 (WP_176009501.1, 331 aa)
- YidC, Membrane protein insertase Oxa1/YidC/SpoIIIJ (COG0706): FLK61_RS18730 (WP_249777641.1, 273 aa), FLK61_RS19960 (WP_176011080.1, 266 aa)
Not found in this genome: SecB (COG1952), Oxa1 (COG1422)
